# Porphyrin metabolism - Brenneria izadpanahii
KEGG pathway biz00860
Organism: Brenneria izadpanahii (Prokaryotes > Bacteria > Enterobacteria > Brenneria)
The steps and any description are KEGG's general ones. This genome's genes are matched to them by orthology.
Class: Metabolism > Metabolism of cofactors and vitamins

[Heme biosynthesis, plants and bacteria, glutamate => heme (module M00121, complete in this genome)]
1. L-Glutamate => L-Glutamyl-tRNA(Glu). tRNA(Glu) + L-Glutamate + ATP <=> L-Glutamyl-tRNA(Glu) + Diphosphate + AMP (R05578, EC 6.1.1.17). Catalysed by glutamyl-tRNA synthetase: gltX (HC231_05660).
2. L-Glutamyl-tRNA(Glu) => (S)-4-Amino-5-oxopentanoate. L-Glutamyl-tRNA(Glu) + NADPH + H+ <=> (S)-4-Amino-5-oxopentanoate + tRNA(Glu) + NADP+ (R04109, EC 1.2.1.70). Catalysed by glutamyl-tRNA reductase: hemA (HC231_11155).
3. (S)-4-Amino-5-oxopentanoate => 5-Aminolevulinate. 5-Aminolevulinate <=> (S)-4-Amino-5-oxopentanoate (R02272, EC 5.4.3.8). Catalysed by glutamate-1-semialdehyde 2,1-aminomutase: hemL (HC231_05540).
4. 5-Aminolevulinate => Porphobilinogen. 2 5-Aminolevulinate <=> Porphobilinogen + 2 H2O (R00036, EC 4.2.1.24). Catalysed by porphobilinogen synthase: hemB (HC231_15425).
5. Porphobilinogen => Hydroxymethylbilane. 4 Porphobilinogen + H2O <=> Hydroxymethylbilane + 4 Ammonia (R00084, EC 2.5.1.61). Catalysed by hydroxymethylbilane synthase: hemC (HC231_01425).
6. Hydroxymethylbilane => Uroporphyrinogen III. Hydroxymethylbilane <=> Uroporphyrinogen III + H2O (R03165, EC 4.2.1.75). Catalysed by uroporphyrinogen-III synthase: hemD (HC231_01420).
7. Uroporphyrinogen III => Coproporphyrinogen III. Uroporphyrinogen III <=> Coproporphyrinogen III + 4 CO2 (R03197, EC 4.1.1.37). Catalysed by uroporphyrinogen decarboxylase: hemE (HC231_22320), HC231_12775.
8. Coproporphyrinogen III => Protoporphyrinogen IX. Coproporphyrinogen III + Oxygen <=> Protoporphyrinogen IX + 2 CO2 + 2 H2O (R03220, EC 1.3.3.3). Catalysed by coproporphyrinogen III oxidase: hemF (HC231_19085). Alternatively: Coproporphyrinogen III + 2 S-Adenosyl-L-methionine <=> Protoporphyrinogen IX + 2 CO2 + 2 L-Methionine + 2 5'-Deoxyadenosine (R06895, EC 1.3.98.3). Catalysed by oxygen-independent coproporphyrinogen III oxidase: hemN (HC231_23270).
9. Protoporphyrinogen IX => Protoporphyrin. Protoporphyrinogen IX + 3 Quinone <=> Protoporphyrin + 3 Hydroquinone (R09489, EC 1.3.5.3). Catalysed by menaquinone-dependent protoporphyrinogen oxidase: hemG (HC231_01130).
10. Protoporphyrin => Heme. Protoporphyrin + Fe2+ <=> Heme + 2 H+ (R00310, EC 4.98.1.1). Catalysed by protoporphyrin/coproporphyrin ferrochelatase: hemH (HC231_17280).

[Cobalamin biosynthesis, cobyrinate a,c-diamide => cobalamin (module M00122, complete in this genome)]
1. Cob(II)yrinate a,c diamide => Adenosyl cobyrinate a,c diamide. 2 ATP + 2 Cob(II)yrinate a,c diamide + [Reduced NADPH---hemoprotein reductase] <=> 2 Triphosphate + 2 Adenosyl cobyrinate a,c diamide + [Oxidized NADPH---hemoprotein reductase] (R12184, EC 2.5.1.17). Catalysed by cob(I)alamin adenosyltransferase: cobO (HC231_10825).
2. Adenosyl cobyrinate a,c diamide => Adenosyl cobyrinate hexaamide. Adenosyl cobyrinate a,c diamide + 4 L-Glutamine + 4 ATP + 4 H2O <=> Adenosyl cobyrinate hexaamide + 4 L-Glutamate + 4 Orthophosphate + 4 ADP (R05225, EC 6.3.5.10). Catalysed by adenosylcobyric acid synthase: HC231_15985.
3. Adenosyl cobyrinate hexaamide => Adenosyl cobinamide. ATP + Adenosyl cobyrinate hexaamide + (R)-1-Aminopropan-2-ol <=> ADP + Orthophosphate + Adenosyl cobinamide (R07302, EC 6.3.1.10). Catalysed by adenosylcobinamide-phosphate synthase: HC231_16060.
4. Adenosyl cobinamide => Adenosyl cobinamide phosphate. Adenosyl cobinamide + ATP <=> Adenosyl cobinamide phosphate + ADP (R05221, EC 2.7.1.156). Catalysed by adenosylcobinamide kinase / adenosylcobinamide-phosphate guanylyltransferase: cobU (HC231_15980). Alternatively: Adenosyl cobinamide + GTP <=> Adenosyl cobinamide phosphate + GDP (R06558, EC 2.7.1.156). Catalysed by adenosylcobinamide kinase / adenosylcobinamide-phosphate guanylyltransferase: cobU.
  Alternative to steps 3-4: Adenosyl cobyrinate hexaamide => Adenosyl cobinamide phosphate. Adenosyl cobyrinate hexaamide + D-1-Aminopropan-2-ol O-phosphate + ATP <=> Adenosyl cobinamide phosphate + ADP + Orthophosphate (R06529, EC 6.3.1.10). Catalysed by adenosylcobinamide-phosphate synthase: HC231_16060.
5. Adenosyl cobinamide phosphate => Adenosine-GDP-cobinamide. Adenosyl cobinamide phosphate + GTP <=> Adenosine-GDP-cobinamide + Diphosphate (R05222, EC 2.7.7.62). Catalysed by adenosylcobinamide kinase / adenosylcobinamide-phosphate guanylyltransferase: cobU.
6. New starting compound: Dimethylbenzimidazole => N1-(5-Phospho-alpha-D-ribosyl)-5,6-dimethylbenzimidazole. Nicotinate D-ribonucleotide + Dimethylbenzimidazole <=> Nicotinate + N1-(5-Phospho-alpha-D-ribosyl)-5,6-dimethylbenzimidazole + H+ (R04148, EC 2.4.2.21). Catalysed by nicotinate-nucleotide--dimethylbenzimidazole phosphoribosyltransferase: cobT (HC231_15965).
7. N1-(5-Phospho-alpha-D-ribosyl)-5,6-dimethylbenzimidazole => alpha-Ribazole. N1-(5-Phospho-alpha-D-ribosyl)-5,6-dimethylbenzimidazole + H2O <=> alpha-Ribazole + Orthophosphate (R04594, EC 3.1.3.73). Catalysed by alpha-ribazole phosphatase: HC231_15970.
8. Adenosine-GDP-cobinamide + alpha-Ribazole => Cobamide coenzyme. Cobamide coenzyme + GMP <=> Adenosine-GDP-cobinamide + alpha-Ribazole (R05223, EC 2.7.8.26). Catalysed by adenosylcobinamide-GDP ribazoletransferase: cobS (HC231_15975).

[Siroheme biosynthesis, glutamyl-tRNA => siroheme (module M00846, complete in this genome)]
1. L-Glutamyl-tRNA(Glu) => (S)-4-Amino-5-oxopentanoate. Reaction R04109 (hemA), as in step 2 of module M00121.
2. (S)-4-Amino-5-oxopentanoate => 5-Aminolevulinate. Reaction R02272 (hemL), as in step 3 of module M00121.
3. 5-Aminolevulinate => Porphobilinogen. Reaction R00036 (hemB), as in step 4 of module M00121.
4. Porphobilinogen => Hydroxymethylbilane. Reaction R00084 (hemC), as in step 5 of module M00121.
5. Hydroxymethylbilane => Uroporphyrinogen III. Reaction R03165 (hemD), as in step 6 of module M00121.
6. Uroporphyrinogen III => Precorrin 2. 2 S-Adenosyl-L-methionine + Uroporphyrinogen III <=> 2 S-Adenosyl-L-homocysteine + Precorrin 2 (R03194, EC 2.1.1.107). Catalysed by uroporphyrin-III C-methyltransferase / precorrin-2 dehydrogenase / sirohydrochlorin ferrochelatase: cobA (HC231_02035), cobA (HC231_04590); uroporphyrin-III C-methyltransferase: cobA (HC231_12725); uroporphyrin-III C-methyltransferase: hemX (HC231_01415).
7. Precorrin 2 => Sirohydrochlorin. Precorrin 2 + NAD+ <=> Sirohydrochlorin + NADH + H+ (R03947, EC 1.3.1.76). Catalysed by uroporphyrin-III C-methyltransferase / precorrin-2 dehydrogenase / sirohydrochlorin ferrochelatase: cobA.
8. Sirohydrochlorin => Siroheme. Siroheme + 2 H+ <=> Fe2+ + Sirohydrochlorin (R02864, EC 4.99.1.4). Catalysed by uroporphyrin-III C-methyltransferase / precorrin-2 dehydrogenase / sirohydrochlorin ferrochelatase: cobA.

[Cobalamin biosynthesis, anaerobic, uroporphyrinogen III => sirohydrochlorin => cobyrinate a,c-diamide (module M00924, partly present)]
1. Uroporphyrinogen III => Precorrin 2. Reaction R03194 (cobA, hemX), as in step 6 of module M00846.
2. Precorrin 2 => Sirohydrochlorin. Reaction R03947 (cobA), as in step 7 of module M00846.
3. Sirohydrochlorin => Cobalt-sirohydrochlorin. Sirohydrochlorin + Cobalt ion <=> Cobalt-sirohydrochlorin + 2 H+ (R05807, EC 4.99.1.3). Catalysed by sirohydrochlorin cobaltochelatase: HC231_16015.
4. Cobalt-sirohydrochlorin => Cobalt-factor III. Cobalt-sirohydrochlorin + S-Adenosyl-L-methionine <=> Cobalt-factor III + S-Adenosyl-L-homocysteine (R05808, EC 2.1.1.151). Catalysed by precorrin-2/cobalt-factor-2 C20-methyltransferase: HC231_16010.
5. Cobalt-factor III => Cobalt-precorrin 4. S-Adenosyl-L-methionine + Cobalt-factor III + Reduced acceptor <=> S-Adenosyl-L-homocysteine + Cobalt-precorrin 4 + Acceptor (R11580, EC 2.1.1.272). Catalysed by precorrin-3B C17-methyltransferase / cobalt-factor III methyltransferase: HC231_16025.
6. Cobalt-precorrin 4 => Cobalt-precorrin 5A. Cobalt-precorrin 4 + S-Adenosyl-L-methionine <=> Cobalt-precorrin 5A + S-Adenosyl-L-homocysteine (R05810, EC 2.1.1.271). Catalysed by precorrin-4/cobalt-precorrin-4 C11-methyltransferase: HC231_16035.
7. Cobalt-precorrin 5A => Cobalt-precorrin 5B. Cobalt-precorrin 5A + H2O <=> Cobalt-precorrin 5B + Acetaldehyde (R07772, EC 3.7.1.12). Catalysed by cobalt-precorrin 5A hydrolase: cbiG (HC231_16030).
8. Cobalt-precorrin 5B => Cobalt-precorrin 6. Cobalt-precorrin 5B + S-Adenosyl-L-methionine <=> Cobalt-precorrin 6 + S-Adenosyl-L-homocysteine (R07773, EC 2.1.1.195). Catalysed by cobalt-precorrin-5B (C1)-methyltransferase: HC231_16050.
9. Cobalt-precorrin 6 => Cobalt-dihydro-precorrin 6. Cobalt-precorrin 6 + NADH + H+ <=> Cobalt-dihydro-precorrin 6 + NAD+ (R05812, EC 1.3.1.106). Catalysed by precorrin-6A/cobalt-precorrin-6A reductase: HC231_16020.
10. Cobalt-dihydro-precorrin 6 => Cobalt-precorrin 7. Cobalt-dihydro-precorrin 6 + S-Adenosyl-L-methionine <=> Cobalt-precorrin 7 + S-Adenosyl-L-homocysteine + CO2 (R07774, EC 2.1.1.196). Catalysed by cobalt-precorrin-6B (C15)-methyltransferase: HC231_16040.
11. Cobalt-precorrin 7 => Cobalt-precorrin 8. Cobalt-precorrin 7 + S-Adenosyl-L-methionine <=> Cobalt-precorrin 8 + S-Adenosyl-L-homocysteine (R07775, EC 2.1.1.289). Catalysed by cobalt-precorrin-7 (C5)-methyltransferase: HC231_16045.
12. Cobalt-precorrin 8 <=> Cobyrinate (R05814, EC 5.4.99.60). Catalysed by precorrin-8X/cobalt-precorrin-8 methylmutase: HC231_16055.
13. Cobyrinate => Cob(II)yrinate a,c diamide. Cobyrinate + 2 L-Glutamine + 2 ATP + 2 H2O <=> Cob(II)yrinate a,c diamide + 2 L-Glutamate + 2 ADP + 2 Orthophosphate (R05815, EC 6.3.5.11). Catalysed by cobyrinic acid a,c-diamide synthase: HC231_16065.

[Cobalamin biosynthesis, aerobic, uroporphyrinogen III => precorrin 2 => cobyrinate a,c-diamide (module M00925, partly present)]
1. Uroporphyrinogen III => Precorrin 2. Reaction R03194 (cobA, hemX), as in step 6 of module M00846.
2. Precorrin 2 => Precorrin 3A. S-Adenosyl-L-methionine + Precorrin 2 <=> S-Adenosyl-L-homocysteine + Precorrin 3A + H+ (R03948, EC 2.1.1.130). Catalysed by precorrin-2/cobalt-factor-2 C20-methyltransferase: HC231_16010.
3. Precorrin 3A => Precorrin 3B. Reaction R05217. No gene is listed for this step.
4. Precorrin 3B => Precorrin 4. S-Adenosyl-L-methionine + Precorrin 3B <=> S-Adenosyl-L-homocysteine + Precorrin 4 (R05180, EC 2.1.1.131). Catalysed by precorrin-3B C17-methyltransferase / cobalt-factor III methyltransferase: HC231_16025.
5. Precorrin 4 => Precorrin 5. S-Adenosyl-L-methionine + Precorrin 4 <=> S-Adenosyl-L-homocysteine + Precorrin 5 (R05181, EC 2.1.1.133). Catalysed by precorrin-4/cobalt-precorrin-4 C11-methyltransferase: HC231_16035.
6. Precorrin 5 => Precorrin 6X. Reaction R05219. No gene is listed for this step.
7. Precorrin 6X => Precorrin 6Y. Precorrin 6Y + NADP+ <=> Precorrin 6X + NADPH + H+ (R05150, EC 1.3.1.54). Catalysed by precorrin-6A/cobalt-precorrin-6A reductase: HC231_16020.
8. Precorrin 6Y => Precorrin 8X. Reaction R05149. No gene is listed for this step.
9. Precorrin 8X <=> Hydrogenobyrinate (R05177, EC 5.4.99.61). Catalysed by precorrin-8X/cobalt-precorrin-8 methylmutase: HC231_16055.
10. Hydrogenobyrinate => Hydrogenobyrinate a,c diamide. Hydrogenobyrinate + 2 L-Glutamine + 2 ATP + 2 H2O <=> Hydrogenobyrinate a,c diamide + 2 Orthophosphate + 2 L-Glutamate + 2 ADP (R05224, EC 6.3.5.9). Catalysed by cobyrinic acid a,c-diamide synthase: HC231_16065.
11. Hydrogenobyrinate a,c diamide => Cob(II)yrinate a,c diamide. Reaction R05227. No gene is listed for this step.

[Further reactions]
  Coproporphyrin III => Fe-coproporphyrin III. Fe-coproporphyrin III + 2 H+ <=> Coproporphyrin III + Fe2+ (R11329, EC 4.99.1.9). Catalysed by protoporphyrin/coproporphyrin ferrochelatase: hemH.
  Cob(I)yrinate a,c diamide => Adenosyl cobyrinate a,c diamide. Cob(I)yrinate a,c diamide + ATP <=> Adenosyl cobyrinate a,c diamide + Triphosphate (R05220, EC 2.5.1.17). Catalysed by cob(I)alamin adenosyltransferase: cobO.
  Uroporphyrinogen I => Coproporphyrinogen I. Uroporphyrinogen I <=> Coproporphyrinogen I + 4 CO2 (R04972, EC 4.1.1.37). Catalysed by uroporphyrinogen decarboxylase: hemE, HC231_12775.
  Fe2+ => Fe3+. Oxygen + 4 Fe2+ + 4 H+ <=> 4 Fe3+ + 2 H2O (R00078, EC 1.16.3.1). Catalysed by bacterioferritin: bfr (HC231_02205).
  Heme => Heme O. Heme + H2O + trans,trans-Farnesyl diphosphate <=> Heme O + Diphosphate (R07411, EC 2.5.1.141). Catalysed by heme o synthase: cyoE (HC231_17485).
  Cob(I)alamin => Cobamide coenzyme. ATP + Cob(I)alamin <=> Triphosphate + Cobamide coenzyme (R01492, EC 2.5.1.17). Catalysed by cob(I)alamin adenosyltransferase: cobO.
  L-Threonine => L-Threonine O-3-phosphate. L-Threonine + ATP <=> L-Threonine O-3-phosphate + ADP (R06531, EC 2.7.1.177). Catalysed by L-threonine kinase: HC231_16080.
  L-Threonine O-3-phosphate => D-1-Aminopropan-2-ol O-phosphate. L-Threonine O-3-phosphate <=> D-1-Aminopropan-2-ol O-phosphate + CO2 (R06530, EC 4.1.1.81). Catalysed by threonine-phosphate decarboxylase: HC231_16075.
  Cobinamide => Adenosyl cobinamide. ATP + Cobinamide <=> Triphosphate + Adenosyl cobinamide (R07268, EC 2.5.1.17). Catalysed by cob(I)alamin adenosyltransferase: cobO.

[Modules complete in this genome]
  Heme biosynthesis, plants and bacteria, glutamate => heme (M00121)
  Cobalamin biosynthesis, cobyrinate a,c-diamide => cobalamin (M00122)
  Siroheme biosynthesis, glutamyl-tRNA => siroheme (M00846)
